Cell cycle organisation > cell cycle control > cyclin-dependent regulation > cyclin activities > cyclin (CYCT)
Cardamine hirsuta, MapMan bin assignment (PLAZA 5.0)

Identifier: 13.1.1.1.9
Parent bin: Cell cycle organisation > cell cycle control > cyclin-dependent regulation > cyclin activities

Genes assigned to this bin (4):
CARHR226390, CARHR134170, CARHR226360, CARHR177350
